Pyridoxal phosphate biosynthesis in Akkermansia muciniphila ATCC BAA-835

Genome GCF_000020225.1 (Verrucomicrobiota); 5 of 8 orthologous groups present.

- PdxB, 4-phosphoerythronate dehydrogenase (COG1052; EC 1.1.1.290): AMUC_RS13065 (WP_012419822.1, 601 aa)
  4-phospho-D-erythronate + NAD(+) = (R)-3-hydroxy-2-oxo-4-phosphooxybutanoate + NADH + H(+)
- dxs, Deoxyxylulose-5-phosphate synthase (COG1154; EC 2.2.1.7): AMUC_RS01785 (WP_233420558.1, 633 aa)
  D-glyceraldehyde 3-phosphate + pyruvate + H(+) = 1-deoxy-D-xylulose 5-phosphate + CO2
- pdxA, 4-hydroxy-L-threonine phosphate dehydrogenase PdxA (COG1995; EC 1.1.1.262): AMUC_RS07915 (WP_012420514.1, 289 aa)
  4-(phosphooxy)-L-threonine + NAD(+) = 3-amino-2-oxopropyl phosphate + CO2 + NADH
- pdxJ, Pyridoxine 5'-phosphate synthase PdxJ (COG0854; EC 2.6.99.2): AMUC_RS06440 (WP_012420247.1, 246 aa)
  3-amino-2-oxopropyl phosphate + 1-deoxy-D-xylulose 5-phosphate = pyridoxine 5'-phosphate + phosphate + 2 H2O + H(+)
- pdxH, Pyridoxine/pyridoxamine 5'-phosphate oxidase (COG0259; EC 1.4.3.5): AMUC_RS06765 (WP_012420302.1, 212 aa)
  (1) pyridoxamine 5'-phosphate + O2 + H2O = pyridoxal 5'-phosphate + H2O2 + NH4(+). (2) pyridoxine 5'-phosphate + O2 = pyridoxal 5'-phosphate + H2O2
Not found in this genome: pdxK (COG2240), SNZ1 (COG0214), SNZ2 (COG0311)
